Dafachronic acid biosynthesis in Ooceraea biroi

Class: Steroid hormone biosynthesis. Proteins placed by automatic annotation (unreviewed entries).

Member: cholesterol 7-desaturase (EC 1.14.19.21). Genes: X777_02412 (A0A026WQM2)
  cholesterol + NADPH + O2 + H(+) = 7-dehydrocholesterol + NADP(+) + 2 H2O [RHEA:45024]
  cholesterol + NADH + O2 + H(+) = 7-dehydrocholesterol + NAD(+) + 2 H2O [RHEA:51644]
